AGORA2 Christensenella timonensis DSM 102800: Aminosugar metabolism
Organism: Christensenella timonensis DSM 102800
11 reactions and 9 genes.

1. Hexosaminidase, EC 3.2.1.52
   N,N-diacetylchitobiose + Water <=> 2 N-acetyl-D-glucosamine  (cytosol)
   Genes: BN6471_RS04565

2. N-acetylmannosamine 6-phosphate epimerase, EC 5.1.3.9
   N-acetyl-D-mannosamine 6-phosphate(2-) <=> N-acetyl-D-glucosamine 6-phosphate(2-)  (cytosol)
   Genes: BN6471_RS10390

3. CDPglucose 4,6-hydro-lyase, EC 4.2.1.45
   CDPglucose => CDP-4-dehydro-6-deoxy-D-glucose + Water  (cytosol)
   Genes: BN6471_RS05670

4. UDP-N-Acetylglucosamine Diphosphorylase, EC 2.7.7.23
   N-Acetyl-D-glucosamine 1-phosphate + proton + UTP => Diphosphate + UDP-N-acetyl-alpha-D-glucosamine(2-)  (cytosol)
   Genes: BN6471_RS11525 and BN6471_RS11525

5. UDP-N-acetylglucosamine 2-epimerase, EC 5.1.3.14
   UDP-N-acetyl-alpha-D-glucosamine(2-) <=> UDP-N-acetyl-D-mannosamine  (cytosol)

6. beta-1,4-N-acetylmannosaminyltransferase, EC 2.4.1.187
   UDP-N-acetyl-D-mannosamine + Undecaprenyl diphospho N-acetyl-glucosamine <=> N-Acetyl-beta-D-mannosaminyl-1,4-N-acetyl-D- glucosaminyldiphosphoundecaprenol + proton + UDP  (cytosol)

7. UDP-N-Acetylglucosamine 4-Epimerase, EC 5.1.3.7
   UDP-N-acetyl-alpha-D-glucosamine(2-) <=> UDP-N-acetyl-D-galactosamine(2-)  (cytosol)

8. UDP-N-acetylglucosamine acyltransferase, EC 2.3.1.129
   (R)-3-Hydroxytetradecanoyl-[acyl-carrier protein] + UDP-N-acetyl-alpha-D-glucosamine(2-) <=> acyl carrier protein + UDP-3-O-(3-hydroxytetradecanoyl)-N-acetylglucosamine  (cytosol)
   Genes: BN6471_RS05195

9. UDP-N-acetylglucosamine 1-carboxyvinyltransferase (EC 2.5.1.7)
   Phosphoenolpyruvate + UDP-N-acetyl-alpha-D-glucosamine(2-) <=> hydrogenphosphate + UDP-N-acetyl-3-O-(1-carboxyvinyl)-D-glucosamine  (cytosol)
   Genes: BN6471_RS11720

10. Glucosamine-6-Phosphate Deaminase, EC 3.5.99.6
   D-Glucosamine 6-phosphate + Water => D-Fructose 6-phosphate + Ammonium  (cytosol)
   Genes: BN6471_RS03065 or BN6471_RS06565

11. Glutamine-Fructose-6-Phosphate Transaminase, EC 2.6.1.16
   D-Fructose 6-phosphate + L-glutamine => D-Glucosamine 6-phosphate + L-glutamate  (cytosol)
   Genes: BN6471_RS02330

Genes: BN6471_RS04565, BN6471_RS10390, BN6471_RS05670, BN6471_RS03065, BN6471_RS06565, BN6471_RS02330, BN6471_RS05195, BN6471_RS11720, BN6471_RS11525